Pathway: beta-Alanine metabolism - Agaricus bisporus var. burnettii JB137-S8
KEGG pathway abp00410
Organism: Agaricus bisporus var. burnettii JB137-S8 (Eukaryotes > Fungi > Basidiomycetes > Agaricomycetes)
The steps and any description are KEGG's general ones. This genome's genes are matched to them by orthology.
Class: Metabolism > Metabolism of other amino acids

[Malonate semialdehyde pathway, propanoyl-CoA => acetyl-CoA (module M00013, complete in this genome)]
(1) Propanoyl-CoA <=> Propenoyl-CoA. Propanoyl-CoA + Oxygen <=> Propenoyl-CoA + Hydrogen peroxide (R12356, EC 1.3.3.6). Catalysed by acyl-CoA oxidase: AGABI1DRAFT_108106 (AGABI1DRAFT108106), AGABI1DRAFT_43395 (AGABI1DRAFT43395), AGABI1DRAFT_79987 (AGABI1DRAFT79987).
(2) Propenoyl-CoA <=> 3-Hydroxypropionyl-CoA. 3-Hydroxypropionyl-CoA <=> Propenoyl-CoA + H2O (R03045, EC 4.2.1.17, 4.2.1.-). Catalysed by enoyl-CoA hydratase: AGABI1DRAFT_112523 (AGABI1DRAFT112523); multifunctional beta-oxidation protein: AGABI1DRAFT_100749 (AGABI1DRAFT100749).
(3) 3-Hydroxypropionyl-CoA <=> 3-Hydroxypropanoate. 3-Hydroxypropanoate + CoA <=> 3-Hydroxypropionyl-CoA + H2O (R03158, EC 3.1.2.4). Catalysed by 3-hydroxyisobutyryl-CoA hydrolase: AGABI1DRAFT_82326 (AGABI1DRAFT82326).
(4) 3-Hydroxypropanoate <=> 3-Oxopropanoate. 3-Hydroxypropanoate + NAD+ <=> 3-Oxopropanoate + NADH + H+ (R01608, EC 1.1.1.59). Catalysed by 3-hydroxyisobutyrate/3-hydroxypropionate dehydrogenase: AGABI1DRAFT_116631 (AGABI1DRAFT116631).
(5) 3-Oxopropanoate => Acetyl-CoA. 3-Oxopropanoate + CoA + NAD+ <=> Acetyl-CoA + CO2 + NADH + H+ (R00705, EC 1.2.1.18, 1.2.1.27). Catalysed by malonate-semialdehyde dehydrogenase (acetylating) / methylmalonate-semialdehyde dehydrogenase: AGABI1DRAFT_110209 (AGABI1DRAFT110209). Alternatively: 3-Oxopropanoate + CoA + NADP+ <=> Acetyl-CoA + CO2 + NADPH + H+ (R00706, EC 1.2.1.18). Catalysed by malonate-semialdehyde dehydrogenase (acetylating) / methylmalonate-semialdehyde dehydrogenase: AGABI1DRAFT_110209.

[Further reactions]
- beta-Alanine <=> 3-Oxopropanoate. beta-Alanine + 2-Oxoglutarate <=> 3-Oxopropanoate + L-Glutamate (R00908, EC 2.6.1.19). Catalysed by 4-aminobutyrate aminotransferase: AGABI1DRAFT_114790 (AGABI1DRAFT114790).
- L-Aspartate => beta-Alanine. L-Aspartate <=> beta-Alanine + CO2 (R00489, EC 4.1.1.15). Catalysed by glutamate decarboxylase: AGABI1DRAFT_116163 (AGABI1DRAFT116163), AGABI1DRAFT_118390 (AGABI1DRAFT118390).
- 3-Aminopropanal => beta-Alanine. 3-Aminopropanal + NAD+ + H2O <=> beta-Alanine + NADH + H+ (R00904, EC 1.2.1.3). Catalysed by aldehyde dehydrogenase (NAD+): AGABI1DRAFT_108032 (AGABI1DRAFT108032), AGABI1DRAFT_108035 (AGABI1DRAFT108035), AGABI1DRAFT_115102 (AGABI1DRAFT115102), AGABI1DRAFT_116737 (AGABI1DRAFT116737), AGABI1DRAFT_130198 (AGABI1DRAFT130198), AGABI1DRAFT_34305 (AGABI1DRAFT34305), AGABI1DRAFT_35744 (AGABI1DRAFT35744), AGABI1DRAFT_36322 (AGABI1DRAFT36322), AGABI1DRAFT_46604 (AGABI1DRAFT46604), AGABI1DRAFT_46701 (AGABI1DRAFT46701), AGABI1DRAFT_47374 (AGABI1DRAFT47374), AGABI1DRAFT_61598 (AGABI1DRAFT61598), AGABI1DRAFT_80727 (AGABI1DRAFT80727), AGABI1DRAFT_84828 (AGABI1DRAFT84828), AGABI1DRAFT_86450 (AGABI1DRAFT86450); aldehyde dehydrogenase family 7 member A1: AGABI1DRAFT_114711 (AGABI1DRAFT114711).
- 4-Aminobutyraldehyde => 4-Aminobutanoate. 4-Aminobutyraldehyde + NAD+ + H2O <=> 4-Aminobutanoate + NADH + H+ (R02549, EC 1.2.1.3). Catalysed by aldehyde dehydrogenase (NAD+): AGABI1DRAFT_108032, AGABI1DRAFT_108035, AGABI1DRAFT_115102, AGABI1DRAFT_116737, AGABI1DRAFT_130198, AGABI1DRAFT_34305, AGABI1DRAFT_35744, AGABI1DRAFT_36322, AGABI1DRAFT_46604, AGABI1DRAFT_46701, AGABI1DRAFT_47374, AGABI1DRAFT_61598, AGABI1DRAFT_80727, AGABI1DRAFT_84828, AGABI1DRAFT_86450; aldehyde dehydrogenase family 7 member A1: AGABI1DRAFT_114711.
- 1,3-Diaminopropane => 3-Aminopropanal. 1,3-Diaminopropane + Oxygen + H2O <=> 3-Aminopropanal + Ammonia + Hydrogen peroxide (R03139, EC 1.4.3.21). Catalysed by primary-amine oxidase: AGABI1DRAFT_110804 (AGABI1DRAFT110804), AGABI1DRAFT_31353 (AGABI1DRAFT31353).

[Modules complete in this genome]
- Malonate semialdehyde pathway, propanoyl-CoA => acetyl-CoA (M00013)
